# Protein modification > glycosylation > N-linked glycosylation > dolichol-phosphate-linked oligosaccharide precursor assembly

Organism: Micromonas commoda
Source: MapMan bin assignment (PLAZA 5.0)

Protein modification > glycosylation > N-linked glycosylation > dolichol-phosphate-linked oligosaccharide precursor assembly > UDP-N-acetylglucosamine-phosphate transferase (ALG7) (1):
MCO05G206

Protein modification > glycosylation > N-linked glycosylation > dolichol-phosphate-linked oligosaccharide precursor assembly > alpha-1,3-glucosyltransferase (ALG8) (1):
- MCO07G713

Protein modification > glycosylation > N-linked glycosylation > dolichol-phosphate-linked oligosaccharide precursor assembly > flippase (RFT1) (1):
- MCO14G174

Protein modification > glycosylation > N-linked glycosylation > dolichol-phosphate-linked oligosaccharide precursor assembly > ALG13-ALG14 UDP-N-acetylglucosamine transferase heterodimer (2):
- MCO07G420
- MCO09G816

Protein modification > glycosylation > N-linked glycosylation > dolichol-phosphate-linked oligosaccharide precursor assembly > beta-1,4-mannosyl-transferase (ALG1) (1):
- MCO08G055

Protein modification > glycosylation > N-linked glycosylation > dolichol-phosphate-linked oligosaccharide precursor assembly > alpha-1,3/1,6-mannosyltransferase (ALG2) (1):
- MCO01G083

Protein modification > glycosylation > N-linked glycosylation > dolichol-phosphate-linked oligosaccharide precursor assembly > alpha-1,2-mannosyltransferase (ALG11) (1):
MCO10G125

Protein modification > glycosylation > N-linked glycosylation > dolichol-phosphate-linked oligosaccharide precursor assembly > alpha-1,3-mannosyltransferase (ALG3) (1):
MCO05G420

Protein modification > glycosylation > N-linked glycosylation > dolichol-phosphate-linked oligosaccharide precursor assembly > alpha-1,2-mannosyltransferase (ALG9) (1):
- MCO07G083

Protein modification > glycosylation > N-linked glycosylation > dolichol-phosphate-linked oligosaccharide precursor assembly > alpha-1,3-glucosyltransferase (ALG6) (1):
- MCO06G120

Identifier: 18.1.1.4
Parent bin: Protein modification > glycosylation > N-linked glycosylation
Child terms with annotated genes: Protein modification > glycosylation > N-linked glycosylation > dolichol-phosphate-linked oligosaccharide precursor assembly > UDP-N-acetylglucosamine-phosphate transferase (ALG7) (1); Protein modification > glycosylation > N-linked glycosylation > dolichol-phosphate-linked oligosaccharide precursor assembly > alpha-1,3-glucosyltransferase (ALG8) (1); Protein modification > glycosylation > N-linked glycosylation > dolichol-phosphate-linked oligosaccharide precursor assembly > flippase (RFT1) (1); Protein modification > glycosylation > N-linked glycosylation > dolichol-phosphate-linked oligosaccharide precursor assembly > ALG13-ALG14 UDP-N-acetylglucosamine transferase heterodimer (2); Protein modification > glycosylation > N-linked glycosylation > dolichol-phosphate-linked oligosaccharide precursor assembly > beta-1,4-mannosyl-transferase (ALG1) (1); Protein modification > glycosylation > N-linked glycosylation > dolichol-phosphate-linked oligosaccharide precursor assembly > alpha-1,3/1,6-mannosyltransferase (ALG2) (1); Protein modification > glycosylation > N-linked glycosylation > dolichol-phosphate-linked oligosaccharide precursor assembly > alpha-1,2-mannosyltransferase (ALG11) (1); Protein modification > glycosylation > N-linked glycosylation > dolichol-phosphate-linked oligosaccharide precursor assembly > alpha-1,3-mannosyltransferase (ALG3) (1); Protein modification > glycosylation > N-linked glycosylation > dolichol-phosphate-linked oligosaccharide precursor assembly > alpha-1,2-mannosyltransferase (ALG9) (1); Protein modification > glycosylation > N-linked glycosylation > dolichol-phosphate-linked oligosaccharide precursor assembly > alpha-1,3-glucosyltransferase (ALG6) (1)
